Organism: Helianthus annuus
Source: MapMan bin assignment (PLAZA 5.0)

Genes assigned to this bin (3):
- HanXRQChr17g0548871
- HanXRQChr17g0548881
- HanXRQChr17g0557991

MapMan bin: Protein homeostasis > autophagy > phagophore expansion > ATG8-binding cargo receptor activities > cargo receptor protein (ATI3)
Identifier: 19.3.3.1.3
Parent bin: Protein homeostasis > autophagy > phagophore expansion > ATG8-binding cargo receptor activities
